LPS core biosynthesis in Yersinia enterocolitica subsp. palearctica Y11

Class: Bacterial outer membrane biogenesis. Proteins placed by automatic annotation (unreviewed entries).

Member: ADP-glyceromanno-heptose 6-epimerase (EC 5.1.3.20). Genes: hldD (Y11_28891, A0A0H3NQD0)
  ADP-D-glycero-beta-D-manno-heptose = ADP-L-glycero-beta-D-manno-heptose [RHEA:17577]
Member: D-glycero-beta-D-manno-heptose-7-phosphate kinase (EC 2.7.1.167); D-glycero-beta-D-manno-heptose 1-phosphate adenylyltransferase (EC 2.7.7.70). Genes: hldE (Y11_24981, A0A0H3NR33)
  D-glycero-beta-D-manno-heptose 7-phosphate + ATP = D-glycero-beta-D-manno-heptose 1,7-bisphosphate + ADP + H(+) [RHEA:27473]
  D-glycero-beta-D-manno-heptose 1-phosphate + ATP + H(+) = ADP-D-glycero-beta-D-manno-heptose + diphosphate [RHEA:27465]
Member: lipid IVA 3-deoxy-D-manno-octulosonic acid transferase (EC 2.4.99.12); (Kdo)-lipid IVA 3-deoxy-D-manno-octulosonic acid transferase (EC 2.4.99.13). Genes: Y11_28921 (A0A0H3NWV9)
  lipid IVA (E. coli) + CMP-3-deoxy-beta-D-manno-octulosonate = alpha-Kdo-(2->6)-lipid IVA (E. coli) + CMP + H(+) [RHEA:28066]
  alpha-Kdo-(2->6)-lipid IVA (E. coli) + CMP-3-deoxy-beta-D-manno-octulosonate = alpha-Kdo-(2->4)-alpha-Kdo-(2->6)-lipid IVA (E. coli) + CMP + H(+) [RHEA:28062]
